A KEGG organism pathway
Organism: Odocoileus virginianus (white-tailed deer) (Eukaryotes > Animals > Mammals > Artiodactyla)
Genes are placed on KEGG's reference pathway by orthology. The organism may not use every step.

[Interactions and regulation (reference wiring, genes placed by orthology)]
* Estradiol-17beta binds the complex of NCOA1/NCOA3 + FOS/JUN/SP1 + ESR1/ESR2.
* ESR1/ESR2 induces expression of CCND1 and MYC.
* Estradiol-17beta binds ESR1/ESR2.
* Progesterone binds PGR.
* Estradiol-17beta binds the complex of NCOA1/NCOA3 + ESR1/ESR2.
* Progesterone binds the complex of PGR + NCOA1/NCOA3.
* FGF1 group (FGF1, FGF2, FGF6, FGF18, FGF7, FGF16, FGF9, FGF20, FGF8, FGF10, FGF17, FGF4, FGF3, FGF22, FGF5, FGF19, FGF21, FGF23) activates FGFR1.
* FGFR1 activates SHC1 group (SHC1, SHC2, SHC3, SHC4) and PIK3CA group (PIK3CA, PIK3CD, PIK3R3, PIK3R2, PIK3R1).
* SHC1 group activates GRB2.
* GRB2 activates SOS2/SOS1.
* SOS2/SOS1 activates HRAS/KRAS/NRAS.
* HRAS/KRAS/NRAS activates ARAF/BRAF/RAF1.
* ARAF/BRAF/RAF1 activates MAP2K1/MAP2K2 by phosphorylation.
* MAP2K1/MAP2K2 activates MAPK3/MAPK1/110134021 [ERK] by phosphorylation.
* PIK3CA group activates Phosphatidylinositol-3,4,5-trisphosphate.
* Phosphatidylinositol-3,4,5-trisphosphate activates AKT1/AKT3/AKT2.
* AKT1/AKT3/AKT2 indirectly activates MTOR.
* MTOR activates RPS6KB2/RPS6KB1.
* ERBB2 activates SHC1 group and PIK3CA group.
* PTEN inhibits Phosphatidylinositol-3,4,5-trisphosphate by dephosphorylation.
* PGR induces expression of WNT1/WNT4 and TNFSF11.
* IGF1 activates IGF1R.
* IGF1R activates SHC1 group and PIK3CA group.
* EGF activates EGFR.
* EGFR activates SHC1 group and PIK3CA group.
* TP53 has lost its interaction with CDKN1A, GADD45B/GADD45A/GADD45G, BAX, BAK1, DDB2 and POLK.
* The complex of CDK4/CDK6 + CCND1 phosphorylates RB1.
* RB1 dissociates from E2F1/E2F2/E2F3.
* JAG1/JAG2 activates NOTCH1 group (NOTCH1, NOTCH2, NOTCH3, NOTCH4).
* NOTCH1 group induces expression of ERBB2, HES1/HES5, HEY2/HEY1/HEYL and FLT4.
* HES1/HES5 induces expression of CCND1, CDKN1A, MYC, NFKB2 and ERBB2.
* HEY2/HEY1/HEYL induces expression of CCND1, CDKN1A, MYC, NFKB2 and ERBB2.
* KIT activates SHC1 group and PIK3CA group.
* DLL4/DLL3/DLL1 activates NOTCH1 group.
* WNT2B group (WNT2B, WNT2, WNT4, WNT5A, WNT5B, WNT6, WNT7A, WNT7B, WNT9B, WNT9A, WNT10B, WNT10A, WNT11, WNT16, WNT1) activates the complex of LRP6/LRP5 + FZD1 group (FZD1, FZD2, FZD3, FZD4, FZD5, FZD8, FZD6, FZD9, FZD10).
* FZD1 group activates DVL1/DVL3/DVL2.
* DVL1/DVL3/DVL2 inhibits GSK3B.
* GSK3B inhibits CTNNB1 by phosphorylation.
* GSK3B binds AXIN1/AXIN2.
* AXIN1/AXIN2 binds APC2/APC.
* CTNNB1 activates TCF7 group (TCF7, TCF7L1, TCF7L2, LEF1).
* TCF7 group induces expression of MYC and CCND1.
* FRAT2 binds DVL1/DVL3/DVL2.

[Genes]
* WNT2B (110123523): wingless-type MMTV integration site family, member 2 [K00182]
* WNT2 (110141042): wingless-type MMTV integration site family, member 2 [K00182]
* WNT4 (110125510): wingless-type MMTV integration site family, member 4 [K00408]
* WNT5A (110134042): wingless-type MMTV integration site family, member 5 [K00444]
* WNT5B (110142011): wingless-type MMTV integration site family, member 5 [K00444]
* WNT6 (110144717): wingless-type MMTV integration site family, member 6 [K00445]
* WNT7A (110124174): wingless-type MMTV integration site family, member 7 [K00572]
* WNT7B (110142820): wingless-type MMTV integration site family, member 7 [K00572]
* PIK3CA (110128409): phosphatidylinositol-4,5-bisphosphate 3-kinase catalytic subunit alpha/beta/delta [K00922; EC 2.7.1.153]
* PIK3CD (110133401): phosphatidylinositol-4,5-bisphosphate 3-kinase catalytic subunit alpha/beta/delta [K00922; EC 2.7.1.153]
* WNT9B (110124801): wingless-type MMTV integration site family, member 9 [K01064]
* WNT9A (110140801): wingless-type MMTV integration site family, member 9 [K01064]
* PTEN (110128835): phosphatidylinositol-3,4,5-trisphosphate 3-phosphatase and dual-specificity protein phosphatase PTEN [K01110; EC 3.1.3.16, 3.1.3.48, 3.1.3.67]
* WNT10B (110133191): wingless-type MMTV integration site family, member 10 [K01357]
* WNT10A (110144716): wingless-type MMTV integration site family, member 10 [K01357]
* WNT11 (110136033): wingless-type MMTV integration site family, member 11 [K01384]
* WNT16 (110143160): wingless-type MMTV integration site family, member 16 [K01558]
* APC2 (110122745): adenomatosis polyposis coli protein [K02085]
* APC (110136282): adenomatosis polyposis coli protein [K02085]
* CDK4 (110124902): cyclin-dependent kinase 4 [K02089; EC 2.7.11.22]
* CDK6 (110144851): cyclin-dependent kinase 6 [K02091; EC 2.7.11.22]
* CTNNB1 (110144888): catenin beta 1 [K02105]
* AXIN1 (110141322): axin 1 [K02157]
* BAX (110132352): apoptosis regulator BAX [K02159]
* FZD2 (110135726): frizzled 2 [K02235]
* FZD3 (110127585): frizzled 3 [K02329]
* DVL1 (110124934): segment polarity protein dishevelled [K02353]
* DVL3 (110128895): segment polarity protein dishevelled [K02353]
* DVL2 (110150191): segment polarity protein dishevelled [K02353]
* FZD4 (110149977): (RefSeq) frizzled-4 [K02354]
* FZD5 (110137365): frizzled 5/8 [K02375]
* FZD8 (110149261): frizzled 5/8 [K02375]
* FZD6 (110125180): frizzled 6 [K02376]
* FZD1 (110151455): frizzled 1/7 [K02432]
* NOTCH1 (110134158): Notch 1 [K02599]
* TCF7 (110146932): transcription factor 7 [K02620]
* PIK3R3 (110127085): phosphoinositide-3-kinase regulatory subunit alpha/beta/delta [K02649]
* PIK3R2 (110131686): phosphoinositide-3-kinase regulatory subunit alpha/beta/delta [K02649]
* PIK3R1 (110151992): phosphoinositide-3-kinase regulatory subunit alpha/beta/delta [K02649]
* HRAS (110149624): GTPase HRas [K02833]
* FZD9 (110139185): (RefSeq) frizzled-9 [K02842]
* FZD10 (110148953): (RefSeq) frizzled-10 [K02842]
* LRP6 (110130591): low density lipoprotein receptor-related protein 5/6 [K03068]
* LRP5 (110141985): low density lipoprotein receptor-related protein 5/6 [K03068]
* GSK3B (110142510): glycogen synthase kinase 3 beta [K03083; EC 2.7.11.26]
* FRAT2 (110128176): frequently rearranged in advanced T-cell lymphomas 2 [K03096]
* SOS2 (110141951): son of sevenless [K03099]
* SOS1 (110144117): son of sevenless [K03099]
* WNT1 (110133189): wingless-type MMTV integration site family, member 1 [K03209]
* POLK (110129507): DNA polymerase kappa [K03511; EC 2.7.7.7]
* EGF (110133756): epidermal growth factor [K04357]
* FGF6 (110122337): fibroblast growth factor [K04358]
* FGF18 (110122703): fibroblast growth factor [K04358]
* FGF7 (110126060): fibroblast growth factor [K04358]
* FGF16 (110128198): fibroblast growth factor [K04358]
* FGF9 (110129623): fibroblast growth factor [K04358]
* FGF20 (110131094): fibroblast growth factor [K04358]
* FGF8 (110139757): fibroblast growth factor [K04358]
* FGF10 (110140549): fibroblast growth factor [K04358]
* FGF17 (110141163): fibroblast growth factor [K04358]
* FGF4 (110141467): fibroblast growth factor [K04358]
* FGF3 (110141468): fibroblast growth factor [K04358]
* FGF22 (110142282): fibroblast growth factor [K04358]
* FGF5 (110144363): fibroblast growth factor [K04358]
* EGFR (110135620): epidermal growth factor receptor [K04361; EC 2.7.10.1]
* FGFR1 (110126587): (RefSeq) fibroblast growth factor receptor 1 isoform X1 [K04362; EC 2.7.10.1]
* GRB2 (110132416): growth factor receptor-bound protein 2 [K04364]
* BRAF (110140778): B-Raf proto-oncogene serine/threonine-protein kinase [K04365; EC 2.7.11.1]
* RAF1 (110124147): RAF proto-oncogene serine/threonine-protein kinase [K04366; EC 2.7.11.1]
* MAP2K1 (110126920): mitogen-activated protein kinase kinase 1 [K04368; EC 2.7.12.2]
* MAP2K2 (110138343): mitogen-activated protein kinase kinase 2 [K04369; EC 2.7.12.2]
* MAPK3 (110131754): mitogen-activated protein kinase 1/3 [K04371; EC 2.7.11.24]
* 110134021: mitogen-activated protein kinase 1/3 [K04371; EC 2.7.11.24]
* MAPK1 (110147721): mitogen-activated protein kinase 1/3 [K04371; EC 2.7.11.24]
* MYC (110125902): Myc proto-oncogene protein [K04377]
* FOS (110140141): proto-oncogene protein c-fos [K04379]
* AXIN2 (110126169): axin 2 [K04385]
* GADD45B (110138327): growth arrest and DNA-damage-inducible protein [K04402]
* GADD45A (110138822): growth arrest and DNA-damage-inducible protein [K04402]
* GADD45G (110148773): growth arrest and DNA-damage-inducible protein [K04402]
* JUN (110145522): transcription factor AP-1 [K04448]
* TP53 (110121763): tumor protein p53 [K04451]
* AKT1 (110139687): RAC serine/threonine-protein kinase [K04456; EC 2.7.11.1]
* AKT3 (110144907): RAC serine/threonine-protein kinase [K04456; EC 2.7.11.1]
* AKT2 (110150104): RAC serine/threonine-protein kinase [K04456; EC 2.7.11.1]
* NFKB2 (110139784): nuclear factor of kappa light polypeptide gene enhancer in B-cells 2 [K04469]
* TCF7L1 (110134759): transcription factor 7-like 1 [K04490]
* TCF7L2 (110128553): transcription factor 7-like 2 [K04491]
* LEF1 (110142661): lymphoid enhancer-binding factor 1 [K04492]
* CCND1 (110141465): G1/S-specific cyclin-D1 [K04503]
* SP1 (110138233): transcription factor Sp1 [K04684]
* RPS6KB2 (110133656): ribosomal protein S6 kinase beta [K04688; EC 2.7.11.1]
* RPS6KB1 (110147287): ribosomal protein S6 kinase beta [K04688; EC 2.7.11.1]
* ERBB2 (110139962): (RefSeq) receptor tyrosine-protein kinase erbB-2 [K05083; EC 2.7.10.1]
* IGF1R (110148753): (RefSeq) insulin-like growth factor 1 receptor [K05087; EC 2.7.10.1]
* KIT (110148425): (RefSeq) mast\/stem cell growth factor receptor Kit isoform X1 [K05091; EC 2.7.10.1]
* FLT4 (110145380): FMS-like tyrosine kinase 4 [K05097; EC 2.7.10.1]
* IGF1 (110129456): insulin-like growth factor 1 [K05459]
* TNFSF11 (110146789): (RefSeq) tumor necrosis factor ligand superfamily member 11 [K05473]
* DLL4 (110127389): delta [K06051]
* DLL3 (110134516): delta [K06051]
* DLL1 (110135052): delta [K06051]
* JAG1 (110141721): (RefSeq) protein jagged-1 [K06052]
* HES1 (110130000): hairy and enhancer of split 1 [K06054]
* HES5 (110125011): hairy and enhancer of split 5 [K06055]
* SHC1 (110149767): SHC-transforming protein 1 [K06279]
* RB1 (110126700): retinoblastoma-associated protein [K06618]
* E2F3 (110126238): transcription factor E2F3 [K06620]
* CDKN1A (110126257): cyclin-dependent kinase inhibitor 1A [K06625]
* MTOR (110136357): serine/threonine-protein kinase mTOR [K07203; EC 2.7.11.1]
* KRAS (110147304): GTPase KRas [K07827]
* NRAS (110126290): GTPase NRas [K07828]
* ESR1 (110127060): estrogen receptor alpha [K08550]
* ESR2 (110151054): estrogen receptor beta [K08551]
* PGR (110121612): progesterone receptor [K08556]
* BRCA2 (110125942): breast cancer 2 susceptibility protein [K08775]
* ARAF (110148464): A-Raf proto-oncogene serine/threonine-protein kinase [K08845; EC 2.7.11.1]
* HEY2 (110128222): hairy and enhancer of split related with YRPW motif [K09091]
* HEY1 (110135849): hairy and enhancer of split related with YRPW motif [K09091]
* HEYL (110139266): hairy and enhancer of split related with YRPW motif [K09091]
* NCOA1 (110122890): nuclear receptor coactivator 1 [K09101; EC 2.3.1.48]
* E2F2 (110125509): transcription factor E2F2 [K09389]
* DDB2 (110123380): DNA damage-binding protein 2 [K10140]
* BRCA1 (110132914): breast cancer type 1 susceptibility protein [K10605; EC 2.3.2.27]
* NCOA3 (110133365): nuclear receptor coactivator 3 [K11256; EC 2.3.1.48]
* BAK1 (110130155): Bcl-2 homologous antagonist/killer [K14021]
* SHC2 (110142284): SHC-transforming protein 2 [K17447]
* SHC3 (110147051): SHC-transforming protein 3 [K17448]
* SHC4 (110135943): SHC-transforming protein 4 [K17449]
* E2F1 (110143013): transcription factor E2F1 [K17454]
* FGF1 (110143246): fibroblast growth factor 1 [K18496]
* FGF2 (110150828): fibroblast growth factor 2 [K18497]
* NOTCH2 (110141736): Notch 2 [K20994]
* NOTCH3 (110124568): Notch 3 [K20995]
* NOTCH4 (110147763): Notch 4 [K20996]
* JAG2 (110139664): jagged-2 [K21635]
* FGF23 (110122330): fibroblast growth factor 23 [K22428]
* FGF21 (110134099): fibroblast growth factor 21 [K22429]
* FGF19 (139031718): fibroblast growth factor 19 [K22603]

Name of this pathway: Breast cancer - Odocoileus virginianus (white-tailed deer)
KEGG pathway ovr05224
Class: Human Diseases > Cancer: specific types
